Hopanoid biosynthesis in Streptomyces armeniacus

Class: Secondary metabolite biosynthesis. Proteins placed by automatic annotation (unreviewed entries).

Other members. Genes: shc (DVA86_08025, A0A345XLT2)
